Pathway: alpha-Linolenic acid metabolism - Mycolicibacterium hassiacum
KEGG pathway mhas00592
Organism: Mycolicibacterium hassiacum (Prokaryotes > Bacteria > Actinomycetota > Mycolicibacterium)
The steps and any description are KEGG's general ones. This genome's genes are matched to them by orthology.
Class: Metabolism > Lipid metabolism

Reactions:
  OPC8-CoA => trans-2-Enoyl-OPC8-CoA. OPC8-CoA + FAD <=> trans-2-Enoyl-OPC8-CoA + FADH2 (R07888, EC 1.3.3.6). Catalysed by acyl-CoA oxidase: acrC_2 (MHAS_01392).
  3-Oxo-OPC8-CoA => OPC6-CoA. OPC6-CoA + Acetyl-CoA <=> CoA + 3-Oxo-OPC8-CoA (R07891, EC 2.3.1.16). Catalysed by acetyl-CoA acyltransferase: fadA_4 (MHAS_02593), fadA_5 (MHAS_02939), fadA_7 (MHAS_02983), pcaF_2 (MHAS_03264), fadA5_1 (MHAS_03740), pcaF_3 (MHAS_03761), fadA5_2 (MHAS_04050).
  OPC6-CoA => trans-2-Enoyl-OPC6-CoA. OPC6-CoA + FAD <=> trans-2-Enoyl-OPC6-CoA + FADH2 (R07892, EC 1.3.3.6). Catalysed by acyl-CoA oxidase: acrC_2.
  3-Oxo-OPC6-CoA => OPC4-CoA. OPC4-CoA + Acetyl-CoA <=> CoA + 3-Oxo-OPC6-CoA (R07895, EC 2.3.1.16). Catalysed by acetyl-CoA acyltransferase: fadA_4, fadA_5, fadA_7, pcaF_2, fadA5_1, pcaF_3, fadA5_2.
  OPC4-CoA => trans-2-Enoyl-OPC4-CoA. OPC4-CoA + FAD <=> trans-2-Enoyl-OPC4-CoA + FADH2 (R07896, EC 1.3.3.6). Catalysed by acyl-CoA oxidase: acrC_2.
  3-Oxo-OPC4-CoA => (+)-7-Isojasmonic acid CoA. (+)-7-Isojasmonic acid CoA + Acetyl-CoA <=> CoA + 3-Oxo-OPC4-CoA (R07899, EC 2.3.1.16). Catalysed by acetyl-CoA acyltransferase: fadA_4, fadA_5, fadA_7, pcaF_2, fadA5_1, pcaF_3, fadA5_2.
